MapMan bin: RNA biosynthesis > RNA polymerase II-dependent transcription > transcription co-activation > MEDIATOR complex > head module > component MED30
Species: Quercus lobata
Database: MapMan bin assignment (PLAZA 5.0)
Identifier: 15.3.4.4.1.10
Parent bin: RNA biosynthesis > RNA polymerase II-dependent transcription > transcription co-activation > MEDIATOR complex > head module

Genes assigned to this bin (1):
- LOC115963704 (mediator of RNA polymerase II transcription subunit)
